Carbon fixation pathways in prokaryotes - Wolbachia sp. wRi
KEGG pathway wri00720
Organism: Wolbachia sp. wRi (Prokaryotes > Bacteria > Alphaproteobacteria > Wolbachia)
Projected from a reference pathway through KEGG orthologs, so not all of it need apply to this organism.
Class: Metabolism > Energy metabolism

[Reactions]
Succinate <=> Fumarate. Quinone + Succinate <=> Hydroquinone + Fumarate (R02164, EC 1.3.5.1). Catalysed by succinate dehydrogenase flavoprotein subunit: sdhA (WRi_003080); succinate dehydrogenase iron-sulfur subunit: sdhB (WRi_007490); succinate dehydrogenase cytochrome b subunit: sdhC (WRi_012000); succinate dehydrogenase membrane anchor subunit: sdhD (WRi_012010).
Pyruvate => Phosphoenolpyruvate. ATP + Pyruvate + Orthophosphate <=> AMP + Phosphoenolpyruvate + Diphosphate (R00206, EC 2.7.9.1). Catalysed by pyruvate, orthophosphate dikinase: ppdK (WRi_005300).
Oxaloacetate => (S)-Malate. (S)-Malate + NAD+ <=> Oxaloacetate + NADH + H+ (R00342, EC 1.1.1.37). Catalysed by malate dehydrogenase: mdh (WRi_012940).
Succinate => Succinyl-CoA. ATP + Succinate + CoA <=> ADP + Orthophosphate + Succinyl-CoA (R00405, EC 6.2.1.5). Catalysed by succinyl-CoA synthetase alpha subunit: sucD (WRi_011870); succinyl-CoA synthetase beta subunit: sucC (WRi_011880).
2-Oxoglutarate => Isocitrate. Isocitrate + NADP+ <=> 2-Oxoglutarate + CO2 + NADPH + H+ (R00267, EC 1.1.1.42). Catalysed by isocitrate dehydrogenase: WRi_006330.
Isocitrate => cis-Aconitate. Isocitrate <=> cis-Aconitate + H2O (R01900, EC 4.2.1.3). Catalysed by aconitate hydratase: WRi_001470.
cis-Aconitate => Citrate. Citrate <=> cis-Aconitate + H2O (R01325, EC 4.2.1.3). Catalysed by aconitate hydratase: WRi_001470.
10-Formyltetrahydrofolate => 5,10-Methenyltetrahydrofolate. 5,10-Methenyltetrahydrofolate + H2O <=> 10-Formyltetrahydrofolate + H+ (R01655, EC 3.5.4.9). Catalysed by methylenetetrahydrofolate dehydrogenase (NADP+) / methenyltetrahydrofolate cyclohydrolase: folD (WRi_003750).
5,10-Methenyltetrahydrofolate => 5,10-Methylenetetrahydrofolate. 5,10-Methylenetetrahydrofolate + NADP+ <=> 5,10-Methenyltetrahydrofolate + NADPH (R01220, EC 1.5.1.5). Catalysed by methylenetetrahydrofolate dehydrogenase (NADP+) / methenyltetrahydrofolate cyclohydrolase: folD.
